Amino sugar and nucleotide sugar metabolism - Mesorhizobium erdmanii
KEGG pathway merd00520
Organism: Mesorhizobium erdmanii (Prokaryotes > Bacteria > Alphaproteobacteria > Mesorhizobium)
Genes are placed on KEGG's reference pathway by orthology. The organism may not use every step.
Class: Metabolism > Glycan biosynthesis and metabolism

UDP-MurNAc biosynthesis, Fru-6P => UDP-MurNAc (module M00995, complete in this genome)
1. D-Fructose 6-phosphate => D-Glucosamine 6-phosphate. L-Glutamine + D-Fructose 6-phosphate <=> L-Glutamate + D-Glucosamine 6-phosphate (R00768, EC 2.6.1.16). Catalysed by glutamine---fructose-6-phosphate transaminase (isomerizing): glmS (EB233_29250), EB233_03610, glmS (EB233_18615).
2. D-Glucosamine 6-phosphate <=> alpha-D-Glucosamine 1-phosphate. alpha-D-Glucosamine 1-phosphate <=> D-Glucosamine 6-phosphate (R02060, EC 5.4.2.10). Catalysed by phosphoglucosamine mutase: EB233_06605.
3. alpha-D-Glucosamine 1-phosphate => N-Acetyl-alpha-D-glucosamine 1-phosphate. Acetyl-CoA + alpha-D-Glucosamine 1-phosphate <=> CoA + N-Acetyl-alpha-D-glucosamine 1-phosphate (R05332, EC 2.3.1.157). Catalysed by bifunctional UDP-N-acetylglucosamine pyrophosphorylase / glucosamine-1-phosphate N-acetyltransferase: glmU (EB233_18610).
4. N-Acetyl-alpha-D-glucosamine 1-phosphate => UDP-N-acetyl-alpha-D-glucosamine. UTP + N-Acetyl-alpha-D-glucosamine 1-phosphate <=> Diphosphate + UDP-N-acetyl-alpha-D-glucosamine (R00416, EC 2.7.7.23). Catalysed by bifunctional UDP-N-acetylglucosamine pyrophosphorylase / glucosamine-1-phosphate N-acetyltransferase: glmU.
5. UDP-N-acetyl-alpha-D-glucosamine => UDP-N-acetyl-3-(1-carboxyvinyl)-D-glucosamine. Phosphoenolpyruvate + UDP-N-acetyl-alpha-D-glucosamine <=> UDP-N-acetyl-3-(1-carboxyvinyl)-D-glucosamine + Orthophosphate (R00660, EC 2.5.1.7). Catalysed by UDP-N-acetylglucosamine 1-carboxyvinyltransferase: murA (EB233_25975), murA (EB233_28925).
6. UDP-N-acetyl-3-(1-carboxyvinyl)-D-glucosamine => UDP-N-acetylmuramate. UDP-N-acetylmuramate + NAD+ <=> UDP-N-acetyl-3-(1-carboxyvinyl)-D-glucosamine + NADH + H+ (R03191, EC 1.3.1.98). Catalysed by UDP-N-acetylmuramate dehydrogenase: murB (EB233_16050). Alternatively: UDP-N-acetylmuramate + NADP+ <=> UDP-N-acetyl-3-(1-carboxyvinyl)-D-glucosamine + NADPH + H+ (R03192, EC 1.3.1.98). Catalysed by UDP-N-acetylmuramate dehydrogenase: murB.

UDP-Glc biosynthesis, Glc => UDP-Glc (module M00549, complete in this genome)
1. alpha-D-Glucose => alpha-D-Glucose 6-phosphate. ATP + alpha-D-Glucose <=> ADP + alpha-D-Glucose 6-phosphate (R01786, EC 2.7.1.2). Catalysed by glucokinase: EB233_03850; glucokinase: EB233_26040. Alternatively: Polyphosphate + alpha-D-Glucose <=> Polyphosphate + alpha-D-Glucose 6-phosphate (R02189, EC 2.7.1.63). Catalysed by polyphosphate glucokinase: EB233_05510.
2. alpha-D-Glucose 6-phosphate <=> D-Glucose 1-phosphate. D-Glucose 1-phosphate <=> alpha-D-Glucose 6-phosphate (R00959, EC 5.4.2.2). Catalysed by phosphoglucomutase: EB233_24675; phosphomannomutase / phosphoglucomutase: EB233_27620.
3. D-Glucose 1-phosphate <=> UDP-glucose. UTP + D-Glucose 1-phosphate <=> Diphosphate + UDP-glucose (R00289, EC 2.7.7.9). Catalysed by UTP--glucose-1-phosphate uridylyltransferase: EB233_01270, galU (EB233_10180).

UDP-Xyl/L-Ara biosynthesis, UDP-Glc => UDP-Xyl => UDP-L-Ala (module M00997, complete in this genome)
1. UDP-glucose => UDP-glucuronate. UDP-glucose + H2O + 2 NAD+ <=> UDP-glucuronate + 2 NADH + 2 H+ (R00286, EC 1.1.1.22). Catalysed by UDPglucose 6-dehydrogenase: EB233_01320, EB233_11100.
2. UDP-glucuronate => UDP-D-xylose. UDP-glucuronate <=> UDP-D-xylose + CO2 (R01384, EC 4.1.1.35). Catalysed by UDP-glucuronate decarboxylase: EB233_20725, EB233_23620, EB233_11110.
3. UDP-D-xylose <=> UDP-L-arabinose. UDP-L-arabinose <=> UDP-D-xylose (R01473, EC 5.1.3.5). Catalysed by UDP-arabinose 4-epimerase: galE (EB233_23625).

GDP-Man biosynthesis, Fru-6P => GDP-Man (module M01000, complete in this genome)
1. D-Fructose 6-phosphate <=> D-Mannose 6-phosphate. D-Mannose 6-phosphate <=> D-Fructose 6-phosphate (R00772, EC 5.3.1.8). Catalysed by mannose-1-phosphate guanylyltransferase / mannose-6-phosphate isomerase: EB233_24845, EB233_31305.
2. D-Mannose 6-phosphate <=> D-Mannose 1-phosphate (R01818, EC 5.4.2.8). Catalysed by phosphomannomutase: EB233_24850, EB233_31310; phosphomannomutase / phosphoglucomutase: EB233_27620.
3. D-Mannose 1-phosphate <=> GDP-mannose. GTP + D-Mannose 1-phosphate <=> Diphosphate + GDP-mannose (R00885, EC 2.7.7.13). Catalysed by mannose-1-phosphate guanylyltransferase / mannose-6-phosphate isomerase: EB233_24845, EB233_31305.

UDP-Galf biosynthesis, UDP-Glc => UDP-Galf (module M01004, complete in this genome)
1. UDP-glucose <=> UDP-alpha-D-galactose (R00291, EC 5.1.3.2). Catalysed by UDP-glucose 4-epimerase: EB233_27070, galE (EB233_31755), EB233_17335.
2. UDP-alpha-D-galactose <=> UDP-alpha-D-galactofuranose (R00505, EC 5.4.99.9). Catalysed by UDP-galactopyranose mutase: glf (EB233_20720).

UDP-MurNAc biosynthesis, anhMurNAc => UDP-MurNAc (module M00996, partly present)
1. 1,6-Anhydro-N-acetyl-beta-muramate => N-Acetylmuramic acid 6-phosphate. ATP + 1,6-Anhydro-N-acetyl-beta-muramate + H2O <=> ADP + N-Acetylmuramic acid 6-phosphate (R12755, EC 2.7.1.170). Catalysed by anhydro-N-acetylmuramic acid kinase: EB233_26015.
2. N-Acetylmuramic acid 6-phosphate => N-Acetylmuramate. Reaction R11785. No gene is listed for this step.
3. N-Acetylmuramate => N-Acetylmuramic acid alpha-1-phosphate. N-Acetylmuramate + ATP <=> N-Acetylmuramic acid alpha-1-phosphate + ADP (R11024, EC 2.7.1.221). Catalysed by N-acetylmuramate 1-kinase: tsaE (EB233_02095).
4. N-Acetylmuramic acid alpha-1-phosphate => UDP-N-acetylmuramate. N-Acetylmuramic acid alpha-1-phosphate + UTP <=> UDP-N-acetylmuramate + Diphosphate (R11025, EC 2.7.7.99). Catalysed by N-acetyl-alpha-D-muramate 1-phosphate uridylyltransferase: EB233_02100.

Further reactions
UDP-glucuronate <=> UDP-D-galacturonate (R01385, EC 5.1.3.6). Catalysed by UDP-glucuronate 4-epimerase: EB233_24875.
N-Acetyl-D-glucosamine 6-phosphate => D-Glucosamine 6-phosphate. N-Acetyl-D-glucosamine 6-phosphate + H2O <=> D-Glucosamine 6-phosphate + Acetate (R02059, EC 3.5.1.25). Catalysed by N-acetylglucosamine-6-phosphate deacetylase: nagA (EB233_03615).
N-Acetyl-D-glucosamine => N-Acetyl-alpha-D-glucosamine 1-phosphate. N-Acetyl-D-glucosamine + ATP <=> N-Acetyl-alpha-D-glucosamine 1-phosphate + ADP (R08968, EC 2.7.1.162, 2.7.1.-). Catalysed by N-acetylmuramate 1-kinase: tsaE.
D-Glucosamine => D-Glucosamine 6-phosphate. ATP + D-Glucosamine <=> ADP + D-Glucosamine 6-phosphate (R01961, EC 2.7.1.8). Catalysed by glucosamine kinase: EB233_25980, EB233_03600.
Chitobiose => N-Acetyl-D-glucosamine. Chitobiose + H2O <=> 2 N-Acetyl-D-glucosamine (R00022, EC 3.2.1.52). Catalysed by beta-N-acetylhexosaminidase: EB233_17955.
N-Acetylmuramic acid 6-phosphate <=> N-Acetyl-D-glucosamine 6-phosphate. (R)-Lactate + N-Acetyl-D-glucosamine 6-phosphate <=> N-Acetylmuramic acid 6-phosphate + H2O (R08555, EC 4.2.1.126). Catalysed by N-acetylmuramic acid 6-phosphate etherase: murQ (EB233_25985), EB233_03595.
alpha-D-Glucose 6-phosphate <=> beta-D-Fructose 6-phosphate (R02740, EC 5.3.1.9). Catalysed by glucose-6-phosphate isomerase: EB233_00725.
alpha-D-Glucose 6-phosphate <=> D-Fructose 6-phosphate (R13199, EC 5.3.1.9). Catalysed by glucose-6-phosphate isomerase: EB233_00725.
D-Glucose 1-phosphate <=> ADP-glucose. ATP + D-Glucose 1-phosphate <=> Diphosphate + ADP-glucose (R00948, EC 2.7.7.27). Catalysed by glucose-1-phosphate adenylyltransferase: glgC (EB233_24685).
D-Glucose 1-phosphate <=> CDP-glucose. CTP + D-Glucose 1-phosphate <=> Diphosphate + CDP-glucose (R00956, EC 2.7.7.33). Catalysed by glucose-1-phosphate cytidylyltransferase: EB233_27655.
1,4-beta-D-Xylan => D-Xylose. D-Xylose + 1,4-beta-D-Xylan <=> 1,4-beta-D-Xylan + H2O (R01433, EC 3.2.1.37). Catalysed by xylan 1,4-beta-xylosidase: EB233_01425.
UDP-L-arabinose <=> UDP-L-arabinofuranose (R09009, EC 5.4.99.9). Catalysed by UDP-galactopyranose mutase: glf.
D-Mannose => D-Mannose 6-phosphate. Protein N(pi)-phospho-L-histidine + D-Mannose <=> Protein histidine + D-Mannose 6-phosphate (R02630, EC 2.7.1.191). Catalysed by mannose PTS system EIIA component: EB233_02075.
GDP-L-fucose <=> GDP-4-dehydro-6-deoxy-D-mannose. GDP-L-fucose + NADP+ <=> GDP-4-dehydro-6-deoxy-D-mannose + NADPH + H+ (R05692, EC 1.1.1.271). Catalysed by GDP-L-fucose synthase: EB233_31075, EB233_10060.
D-Fructose => D-Fructose 6-phosphate. ATP + D-Fructose <=> ADP + D-Fructose 6-phosphate (R00760, EC 2.7.1.4). Catalysed by fructokinase: EB233_24725.

Other genes on the map
gmd (EB233_24840): GDP-mannose 4,6-dehydratase [K01711; EC 4.2.1.47]
gmd (EB233_31080): GDP-mannose 4,6-dehydratase [K01711; EC 4.2.1.47]
gmd (EB233_10055): GDP-mannose 4,6-dehydratase [K01711; EC 4.2.1.47]
EB233_24835: NAD-dependent epimerase/dehydratase family protein [K15856; EC 1.1.1.281]

Modules complete in this genome
UDP-Glc biosynthesis, Glc => UDP-Glc (M00549)
UDP-GlcNAc biosynthesis, prokaryotes, Fru-6P => UDP-GlcNAc (M00909)
UDP-MurNAc biosynthesis, Fru-6P => UDP-MurNAc (M00995)
UDP-Xyl/L-Ara biosynthesis, UDP-Glc => UDP-Xyl => UDP-L-Ala (M00997)
UDP-GlcA/GalA biosynthesis, UDP-Glc => UDP-GlcA => UDP-GalA (M00999)
UDP-Galf biosynthesis, UDP-Glc => UDP-Galf (M01004)
GDP-Man biosynthesis, Fru-6P => GDP-Man (M01000)
